CMP-3-deoxy-D-manno-octulosonate biosynthesis in Permianibacter aggregans

Class: Nucleotide-sugar biosynthesis. Proteins placed by automatic annotation (unreviewed entries).

Sub-pathway: CMP-3-deoxy-D-manno-octulosonate from 3-deoxy-D-manno-octulosonate and CTP
Step 1 of 1: 3-deoxy-manno-octulosonate cytidylyltransferase (EC 2.7.7.38). Genes: kdsB (EV696_10270, A0A4R6UWL7)
  3-deoxy-alpha-D-manno-oct-2-ulosonate + CTP = CMP-3-deoxy-beta-D-manno-octulosonate + diphosphate [RHEA:23448]
